MapMan bin: Nutrient uptake > nitrogen assimilation > ammonium assimilation > glutamate synthase activities
Species: Chenopodium quinoa
Database: MapMan bin assignment (PLAZA 5.0)
Identifier: 25.1.4.2
Parent bin: Nutrient uptake > nitrogen assimilation > ammonium assimilation
Child terms with annotated genes: Nutrient uptake > nitrogen assimilation > ammonium assimilation > glutamate synthase activities > Fd-dependent glutamate synthase (Fd-GOGAT) (1); Nutrient uptake > nitrogen assimilation > ammonium assimilation > glutamate synthase activities > NADH-dependent glutamate synthase (NADH-GOGAT) (2)

Nutrient uptake > nitrogen assimilation > ammonium assimilation > glutamate synthase activities > Fd-dependent glutamate synthase (Fd-GOGAT) (1):
- LOC110710572 (ferredoxin-dependent glutamate synthase, chloroplastic)

Nutrient uptake > nitrogen assimilation > ammonium assimilation > glutamate synthase activities > NADH-dependent glutamate synthase (NADH-GOGAT) (2):
AUR62019375, LOC110728845
